Pathway: Pentose phosphate pathway - Paucilactobacillus oligofermentans
KEGG pathway lol00030
Organism: Paucilactobacillus oligofermentans (Prokaryotes > Bacteria > Bacilli > Paucilactobacillus)
Projected from a reference pathway through KEGG orthologs, so not all of it need apply to this organism.
Class: Metabolism > Carbohydrate metabolism

## Pentose phosphate pathway (Pentose phosphate cycle) (module M00004, complete in this genome)
Step 1: beta-D-Glucose 6-phosphate => D-Glucono-1,5-lactone 6-phosphate. beta-D-Glucose 6-phosphate + NADP+ <=> D-Glucono-1,5-lactone 6-phosphate + NADPH + H+ (R02736, EC 1.1.1.363, 1.1.1.49). Catalysed by glucose-6-phosphate 1-dehydrogenase: zwf (LACOL_0233). Alternatively: beta-D-Glucose 6-phosphate + NAD+ <=> D-Glucono-1,5-lactone 6-phosphate + NADH + H+ (R10907, EC 1.1.1.363). Catalysed by glucose-6-phosphate 1-dehydrogenase: zwf.
Step 2: D-Glucono-1,5-lactone 6-phosphate => 6-Phospho-D-gluconate. D-Glucono-1,5-lactone 6-phosphate + H2O <=> 6-Phospho-D-gluconate (R02035, EC 3.1.1.31). Catalysed by 6-phosphogluconolactonase: pgl (LACOL_1199).
Step 3: 6-Phospho-D-gluconate => D-Ribulose 5-phosphate. 6-Phospho-D-gluconate + NADP+ <=> D-Ribulose 5-phosphate + CO2 + NADPH + H+ (R01528, EC 1.1.1.44). Catalysed by 6-phosphogluconate dehydrogenase: gnd (LACOL_0230), yqeC (LACOL_0240). Alternatively: 6-Phospho-D-gluconate + NAD+ <=> D-Ribulose 5-phosphate + CO2 + NADH + H+ (R10221, EC 1.1.1.343). Catalysed by 6-phosphogluconate dehydrogenase: gnd, yqeC.
Step 4: D-Ribulose 5-phosphate <=> D-Xylulose 5-phosphate (R01529, EC 5.1.3.1). Catalysed by ribulose-phosphate 3-epimerase: rpe (LACOL_0871).
Step 5: From the product of step 3: D-Ribulose 5-phosphate <=> D-Ribose 5-phosphate. D-Ribose 5-phosphate <=> D-Ribulose 5-phosphate (R01056, EC 5.3.1.6). Catalysed by ribose 5-phosphate isomerase A: rpiA1 (LACOL_0443), rpiA2 (LACOL_0619).
Step 6: D-Ribose 5-phosphate + D-Xylulose 5-phosphate <=> Sedoheptulose 7-phosphate + D-Glyceraldehyde 3-phosphate. Sedoheptulose 7-phosphate + D-Glyceraldehyde 3-phosphate <=> D-Ribose 5-phosphate + D-Xylulose 5-phosphate (R01641, EC 2.2.1.1). Catalysed by transketolase: tkt (LACOL_0637).
Step 7: Sedoheptulose 7-phosphate + D-Glyceraldehyde 3-phosphate <=> D-Erythrose 4-phosphate + D-Fructose 6-phosphate (R08575, EC 2.2.1.2). Catalysed by transaldolase: tal2 (LACOL_0967).
Step 8: D-Erythrose 4-phosphate + D-Xylulose 5-phosphate <=> D-Fructose 6-phosphate + D-Glyceraldehyde 3-phosphate. D-Fructose 6-phosphate + D-Glyceraldehyde 3-phosphate <=> D-Erythrose 4-phosphate + D-Xylulose 5-phosphate (R01067, EC 2.2.1.1). Catalysed by transketolase: tkt.
Step 9: D-Fructose 6-phosphate <=> alpha-D-Glucose 6-phosphate. alpha-D-Glucose 6-phosphate <=> D-Fructose 6-phosphate (R13199, EC 5.3.1.9). Catalysed by glucose-6-phosphate isomerase: pgi (LACOL_1335).
Step 10: alpha-D-Glucose 6-phosphate <=> beta-D-Glucose 6-phosphate (R02739, EC 5.3.1.9). Catalysed by glucose-6-phosphate isomerase: pgi.

## Further reactions
* D-Ribose 5-phosphate <=> 5-Phospho-alpha-D-ribose 1-diphosphate. ATP + D-Ribose 5-phosphate <=> AMP + 5-Phospho-alpha-D-ribose 1-diphosphate (R01049, EC 2.7.6.1). Catalysed by ribose-phosphate pyrophosphokinase: prs2 (LACOL_1163), prs1 (LACOL_1539).
* D-Xylulose 5-phosphate => D-Glyceraldehyde 3-phosphate. D-Xylulose 5-phosphate + Orthophosphate <=> Acetyl phosphate + D-Glyceraldehyde 3-phosphate + H2O (R01621, EC 4.1.2.9). Catalysed by xylulose-5-phosphate/fructose-6-phosphate phosphoketolase: xfp (LACOL_0292).
* alpha-D-Glucose 6-phosphate <=> beta-D-Fructose 6-phosphate (R02740, EC 5.3.1.9). Catalysed by glucose-6-phosphate isomerase: pgi.
* D-Gluconic acid => 6-Phospho-D-gluconate. ATP + D-Gluconic acid <=> ADP + 6-Phospho-D-gluconate (R01737, EC 2.7.1.12). Catalysed by gluconokinase: gntK (LACOL_0566).
* D-Ribose <=> D-Ribose 5-phosphate. ATP + D-Ribose <=> ADP + D-Ribose 5-phosphate (R01051, EC 2.7.1.15). Catalysed by ribokinase: rbsK1 (LACOL_0442), rbsK2 (LACOL_0618).
* alpha-D-Ribose 1-phosphate <=> D-Ribose 5-phosphate (R01057, EC 5.4.2.2, 5.4.2.7). Catalysed by phosphoglucomutase: LACOL_1387; phosphopentomutase: deoB (LACOL_1575).
* 2-Deoxy-D-ribose 1-phosphate <=> 2-Deoxy-D-ribose 5-phosphate (R02749, EC 5.4.2.7). Catalysed by phosphopentomutase: deoB.
* 2-Deoxy-D-ribose 5-phosphate <=> D-Glyceraldehyde 3-phosphate. 2-Deoxy-D-ribose 5-phosphate <=> D-Glyceraldehyde 3-phosphate + Acetaldehyde (R01066, EC 4.1.2.4). Catalysed by deoxyribose-phosphate aldolase: deoC (LACOL_1576).
* Deoxyribose <=> 2-Deoxy-D-ribose 5-phosphate. 2-Deoxy-D-ribose 5-phosphate + ADP <=> Deoxyribose + ATP (R02750, EC 2.7.1.15). Catalysed by ribokinase: rbsK1, rbsK2.

## Modules complete in this genome
* Pentose phosphate pathway (Pentose phosphate cycle) (M00004)
* PRPP biosynthesis, ribose-5P => PRPP (M00005)
* Pentose phosphate pathway, oxidative phase, glucose-6P => ribulose-5P (M00006)
* Pentose phosphate pathway, non-oxidative phase, fructose-6P => ribose-5P (M00007)
